Organism: Setaria viridis
Source: MapMan bin assignment (PLAZA 5.0)

Genes assigned to this bin (4):
LOC117840450, LOC117846571, LOC117851346, LOC117862422

MapMan bin: Chromatin organisation > chromatin structure > DNA bridging > linker histone (H1)
Identifier: 12.1.2.1
Parent bin: Chromatin organisation > chromatin structure > DNA bridging
